L-glutamate biosynthesis via GLT pathway in Fusarium phyllophilum

Class: Amino-acid biosynthesis. Proteins placed by automatic annotation (unreviewed entries).

Sub-pathway: L-glutamate from 2-oxoglutarate and L-glutamine (NAD(+) route)
Step 1 of 1: glutamate synthase (NADH) (EC 1.4.1.14). Genes: FPHYL_9623 (A0A8H5J666)
  2 L-glutamate + NAD(+) = L-glutamine + 2-oxoglutarate + NADH + H(+) [RHEA:13753]
